Fluorobenzoate degradation - Thermomonas brevis
KEGG pathway tbv00364
Organism: Thermomonas brevis (Prokaryotes > Bacteria > other Gammaproteobacteria > Thermomonas)
Derived from the reference map by orthology, which does not show that the pathway is active here.
Class: Metabolism > Xenobiotics biodegradation and metabolism

Reactions
- 5-Fluoromuconolactone => 2-Maleylacetate. 5-Fluoromuconolactone + H2O <=> 2-Maleylacetate + Hydrofluoric acid (R08120, EC 3.1.1.45). Catalysed by carboxymethylenebutenolidase: H9L17_03530.
- 4-Fluoromuconolactone => 2-Maleylacetate. 4-Fluoromuconolactone + H2O <=> 2-Maleylacetate + Hydrofluoric acid (R08121, EC 3.1.1.45). Catalysed by carboxymethylenebutenolidase: H9L17_03530.
